# Mismatch repair - Ferrovibrio terrae
KEGG pathway fer03430
Organism: Ferrovibrio terrae (Prokaryotes > Bacteria > Alphaproteobacteria > Ferrovibrio)
The steps and any description are KEGG's general ones. This genome's genes are matched to them by orthology.
Class: Genetic Information Processing > Replication and repair

Genes
* mutS (FNB15_05160): DNA mismatch repair protein MutS [K03555]
* mutL (FNB15_00340): DNA mismatch repair endonuclease MutL [K03572]
* FNB15_13395: AAA family ATPase [K03657; EC 5.6.2.4]
* FNB15_00250: exodeoxyribonuclease VII large subunit [K03601; EC 3.1.11.6]
* FNB15_10645: exodeoxyribonuclease VII small subunit [K03602; EC 3.1.11.6]
* recJ (FNB15_15810): single-stranded-DNA-specific exonuclease RecJ [K07462; EC 3.1.-.-]
* ssb (FNB15_16695): single-stranded DNA-binding protein [K03111]
* dnaE (FNB15_17635): DNA polymerase III subunit alpha [K02337; EC 2.7.7.7]
* FNB15_12310: DNA polymerase III subunit beta [K02338; EC 2.7.7.7]
* FNB15_03860: DNA polymerase III subunit gamma/tau [K02343; EC 2.7.7.7]
* FNB15_04530: DNA polymerase III subunit delta [K02340; EC 2.7.7.7]
* FNB15_18150: DNA polymerase III subunit delta' [K02341; EC 2.7.7.7]
* dnaQ (FNB15_06345): DNA polymerase III subunit epsilon [K02342; EC 2.7.7.7]
* FNB15_20565: 3'-5' exonuclease [K02342; EC 2.7.7.7]
* FNB15_13365: 3'-5' exonuclease [K02342; EC 2.7.7.7]
* FNB15_19290: DNA polymerase III subunit chi [K02339; EC 2.7.7.7]
* ligA (FNB15_13360): NAD-dependent DNA ligase LigA [K01972; EC 6.5.1.2]
